# PH01000201G0710 targets

Organism: Phyllostachys heterocycla
Source: PlantRegMap
Method: promoter motif matches that lie in conserved elements or pass the FunTFBS conservation filter

Targets with a functional binding site (FunTFBS) (19):
PH01000133G0880, PH01000140G0390, PH01000171G0040, PH01000297G0240, PH01000333G0160, PH01000500G0280, PH01000598G0890, PH01000636G0290, PH01000800G0350, PH01000842G0220, PH01000925G0250, PH01001176G0150, PH01001480G0400, PH01001742G0260, PH01002169G0130, PH01002905G0010, PH01003344G0050, PH01007181G0050, PH01007181G0060

Targets with a motif in a conserved element (87):
PH01000086G0170 PH01001490G0300 PH01000083G1580 PH01000251G0640 PH01002328G0120 PH01001381G0470 PH01002177G0070 PH01002396G0010 PH01001281G0090 PH01000036G0260 PH01000287G0340 PH01000513G0590 PH01000158G0320 PH01002169G0300 PH01000107G1720 PH01000652G0840 PH01000001G2590 PH01000012G0150 PH01000302G0750 PH01000086G0280 PH01007294G0020 PH01000378G0590 PH01000062G0620 PH01002194G0050 PH01002353G0020
PH01000357G1040 PH01000598G0320 PH01000370G0460 PH01000708G0320 PH01001004G0040 PH01001219G0530 PH01002437G0140 PH01001502G0010 PH01000246G0510 PH01000004G3030 PH01000138G1180 PH01000129G0300 PH01000184G0790 PH01003342G0070 PH01004207G0080 PH01000395G1030 PH01002291G0280 PH01002017G0200 PH01000135G0110 PH01001034G0180 PH01002773G0140 PH01003594G0050 PH01000028G1330 PH01000001G2600 PH01000353G1080
PH01000036G1560 PH01000378G0580 PH01000009G2810 PH01001176G0520 PH01000932G0640 PH01000686G0340 PH01000465G0770 PH01000640G0190 PH01001135G0160 PH01001119G0210 PH01000293G0390 PH01000068G0070 PH01001057G0390 PH01001257G0110 PH01004511G0040 PH01002536G0030 PH01003257G0070 PH01000008G2420 PH01000200G0790 PH01000093G1530 PH01000775G0560 PH01000697G0800 PH01002070G0120 PH01000020G1160 PH01001359G0160
PH01000138G0660 PH01001918G0160 PH01005187G0040 PH01000445G0180 PH01000254G0430 PH01001249G0310 PH01001953G0220 PH01001406G0380 PH01001914G0300 PH01000012G0160 PH01000668G0080 PH01000890G0770
